# fibroblast growth factor signaling pathway

Organism: Ictidomys tridecemlineatus
Source: Rat Genome Database Pathway Ontology annotations
Evidence codes: ISO sequence orthology

The family of fibroblast growth factors (FGF) comprises 22 ligands classified into seven phylogenetic subfamilies and three groups by mode of action: the intracellular intracrine and the extracellular paracrine or canonical and endocrine or hormone-like groups. The paracrine subfamilies signal via the fibroblast growth factor receptors (FGFR), receptor tyrosine kinases (RTK). The endocrine subfamily is FGFR-dependent but the affinity towards the receptors is low and it relies on the Klotho family of transmembrane proteins. The intracrine subfamily is FGFR-independent. Overall, the pathway plays important roles during embryonic and postnatal development, neuromodulation, mineral metabolism and homeostasis. Deregulation of the pathway has been associated with neoplastic and metabolic diseases.

Genes annotated directly (4):
- Fgf9 (fibroblast growth factor 9): ISO from PID; ISO PMID:15231666
- Fgfr2 (fibroblast growth factor receptor 2): ISO from PID; ISO PMID:15292181
- Fgfr3 (fibroblast growth factor receptor 3): ISO PMID:15231666
- Kl (klotho): ISO PMID:16436388

Genes annotated directly: ISO from PID (52):
- Fos (Fos proto-oncogene, AP-1 transcription factor subunit)
- Sdc2 (syndecan 2)
- Ssh1 (slingshot protein phosphatase 1)
- Runx2 (RUNX family transcription factor 2)
- Ptk2b (protein tyrosine kinase 2 beta)
- Ncam1 (neural cell adhesion molecule 1)
- Jun (Jun proto-oncogene, AP-1 transcription factor subunit)
- Pak4 (p21 (RAC1) activated kinase 4)
- Fgf8 (fibroblast growth factor 8)
- Cbl (Cbl proto-oncogene)
- Plcg1 (phospholipase C gamma 1)
- Akt1 (AKT serine/threonine kinase 1)
- Grb2 (growth factor receptor bound protein 2)
- LOC101954516 (signal transducer and activator of transcription 5B)
- Fgfr4 (fibroblast growth factor receptor 4)
- Klb (klotho beta)
- Fgf18 (fibroblast growth factor 18)
- Mmp9 (matrix metallopeptidase 9)
- Plau (plasminogen activator, urokinase)
- Rps6ka1 (ribosomal protein S6 kinase A1)
- Pik3ca (phosphatidylinositol-4,5-bisphosphate 3-kinase catalytic subunit alpha)
- Fgf19 (fibroblast growth factor 19)
- Sos1 (SOS Ras/Rac guanine nucleotide exchange factor 1)
- Cdh1 (cadherin 1)
- Spp1 (secreted phosphoprotein 1)
- Fgf17 (fibroblast growth factor 17)
- Fgf2 (fibroblast growth factor 2)
- Cdh2 (cadherin 2)
- Hgf (hepatocyte growth factor)
- Fgf1 (fibroblast growth factor 1)
- Bglap (bone gamma-carboxyglutamate protein)
- Fgf23 (fibroblast growth factor 23)
- Fgf4 (fibroblast growth factor 4)
- Ctnnd1 (catenin delta 1)
- Fgfr1 (fibroblast growth factor receptor 1)
- Src (SRC proto-oncogene, non-receptor tyrosine kinase)
- Pik3r1 (phosphoinositide-3-kinase regulatory subunit 1)
- Il17rd (interleukin 17 receptor D)
- Met (MET proto-oncogene, receptor tyrosine kinase)
- Shc1 (SHC adaptor protein 1)
- Fgf6 (fibroblast growth factor 6)
- Frs2 (fibroblast growth factor receptor substrate 2)
- Pdpk1 (3-phosphoinositide dependent protein kinase 1)
- Cttn (cortactin)
- Stat1 (signal transducer and activator of transcription 1)
- Spry2 (sprouty RTK signaling antagonist 2)
- Mapk1 (mitogen-activated protein kinase 1)
- Gab1 (GRB2 associated binding protein 1)
- Plaur (plasminogen activator, urokinase receptor)
- Camk2a (calcium/calmodulin dependent protein kinase II alpha)
- Mapk3 (mitogen-activated protein kinase 3)
- Ptpn11 (protein tyrosine phosphatase non-receptor type 11)

Identifier: PW:0000328
Parent terms: is a growth factor signaling pathway
